# Phytohormone action > gibberellin > modification and degradation

Organism: Triticum turgidum
Source: MapMan bin assignment (PLAZA 5.0)

Phytohormone action > gibberellin > modification and degradation > gibberellin modification enzyme (ELA) (11):
TRITD4Av1G170440, TRITD5Av1G110670, TRITD5Bv1G092070, TRITD2Bv1G036110, TRITD4Bv1G037010, TRITD4Bv1G050660, TRITD1Av1G183240, TRITD5Av1G110710, TRITD2Bv1G083860, TRITD4Av1G068630, TRITD4Bv1G107280

Phytohormone action > gibberellin > modification and degradation > gibberellin-A12 hydration enzyme (GAS2) (4):
TRITD7Av1G121010 TRITD4Bv1G001050 TRITD4Av1G205560 TRITD7Bv1G098980

Phytohormone action > gibberellin > modification and degradation > gibberellin 2-oxidase (Ga2-Ox) (11):
TRITD1Bv1G067770, TRITD1Av1G060440, TRITD3Bv1G172960, TRITD1Bv1G185500, TRITD3Bv1G062810, TRITD1Av1G212760, TRITD1Bv1G211260, TRITD3Av1G053480, TRITD1Bv1G211340, TRITD1Av1G194820, TRITD3Av1G190000

Identifier: 11.6.3
Parent bin: Phytohormone action > gibberellin
Child terms with annotated genes: Phytohormone action > gibberellin > modification and degradation > gibberellin modification enzyme (ELA) (11); Phytohormone action > gibberellin > modification and degradation > gibberellin-A12 hydration enzyme (GAS2) (4); Phytohormone action > gibberellin > modification and degradation > gibberellin 2-oxidase (Ga2-Ox) (11)
